# Lipopolysaccharide biosynthesis - Pseudoduganella chitinolytica
KEGG pathway tct00540
Organism: Pseudoduganella chitinolytica (Prokaryotes > Bacteria > Betaproteobacteria > Pseudoduganella)
Projected from a reference pathway through KEGG orthologs, so not all of it need apply to this organism.
Class: Metabolism > Glycan biosynthesis and metabolism

KDO2-lipid A biosynthesis, Raetz pathway, LpxL-LpxM type (module M00060, partly present):
1) UDP-N-acetyl-alpha-D-glucosamine => UDP-3-O-(3-hydroxytetradecanoyl)-N-acetylglucosamine. (3R)-3-Hydroxytetradecanoyl-[acyl-carrier protein] + UDP-N-acetyl-alpha-D-glucosamine <=> Acyl-carrier protein + UDP-3-O-(3-hydroxytetradecanoyl)-N-acetylglucosamine (R04567, EC 2.3.1.129). Catalysed by UDP-N-acetylglucosamine acyltransferase: lpxA (PX653_05265).
2) UDP-3-O-(3-hydroxytetradecanoyl)-N-acetylglucosamine => UDP-3-O-(3-hydroxytetradecanoyl)-D-glucosamine. UDP-3-O-(3-hydroxytetradecanoyl)-N-acetylglucosamine + H2O <=> UDP-3-O-(3-hydroxytetradecanoyl)-D-glucosamine + Acetate (R04587, EC 3.5.1.108). Catalysed by UDP-3-O-[3-hydroxymyristoyl] N-acetylglucosamine deacetylase: lpxC (PX653_15710).
3) UDP-3-O-(3-hydroxytetradecanoyl)-D-glucosamine => UDP-2,3-bis(3-hydroxytetradecanoyl)glucosamine. UDP-3-O-(3-hydroxytetradecanoyl)-D-glucosamine + (3R)-3-Hydroxytetradecanoyl-[acyl-carrier protein] <=> UDP-2,3-bis(3-hydroxytetradecanoyl)glucosamine + Acyl-carrier protein (R04550, EC 2.3.1.191). Catalysed by UDP-3-O-[3-hydroxymyristoyl] glucosamine N-acyltransferase: lpxD (PX653_05255).
4) UDP-2,3-bis(3-hydroxytetradecanoyl)glucosamine => Lipid X. UDP-2,3-bis(3-hydroxytetradecanoyl)glucosamine + H2O <=> UMP + Lipid X (R04549, EC 3.6.1.54). Catalysed by UDP-2,3-diacylglucosamine hydrolase: PX653_10460.
5) UDP-2,3-bis(3-hydroxytetradecanoyl)glucosamine + Lipid X => Lipid A disaccharide. UDP-2,3-bis(3-hydroxytetradecanoyl)glucosamine + Lipid X <=> UDP + Lipid A disaccharide (R04606, EC 2.4.1.182). Catalysed by lipid-A-disaccharide synthase: lpxB (PX653_05270).
6) Lipid A disaccharide => 2,3,2'3'-Tetrakis(3-hydroxytetradecanoyl)-D-glucosaminyl-1,6-beta-D-glucosamine 1,4'-bisphosphate. ATP + Lipid A disaccharide <=> ADP + 2,3,2'3'-Tetrakis(3-hydroxytetradecanoyl)-D-glucosaminyl-1,6-beta-D-glucosamine 1,4'-bisphosphate (R04657, EC 2.7.1.130). Catalysed by tetraacyldisaccharide 4'-kinase: lpxK (PX653_13455).
7) 2,3,2'3'-Tetrakis(3-hydroxytetradecanoyl)-D-glucosaminyl-1,6-beta-D-glucosamine 1,4'-bisphosphate => 3-Deoxy-D-manno-octulosonyl-lipid IV(A). 2,3,2'3'-Tetrakis(3-hydroxytetradecanoyl)-D-glucosaminyl-1,6-beta-D-glucosamine 1,4'-bisphosphate + CMP-3-deoxy-D-manno-octulosonate <=> 3-Deoxy-D-manno-octulosonyl-lipid IV(A) + CMP (R04658, EC 2.4.99.12). Catalysed by 3-deoxy-D-manno-octulosonic-acid transferase: waaA (PX653_17085).
8) 3-Deoxy-D-manno-octulosonyl-lipid IV(A) => KDO2-lipid IVA. 3-Deoxy-D-manno-octulosonyl-lipid IV(A) + CMP-3-deoxy-D-manno-octulosonate <=> KDO2-lipid IVA + CMP (R05074, EC 2.4.99.13). Catalysed by 3-deoxy-D-manno-octulosonic-acid transferase: waaA.
9) KDO2-lipid IVA => Lauroyl-KDO2-lipid IV(A). Dodecanoyl-[acyl-carrier protein] + KDO2-lipid IVA <=> Lauroyl-KDO2-lipid IV(A) + Acyl-carrier protein (R05146, EC 2.3.1.241). Catalysed by Kdo2-lipid IVA lauroyltransferase/acyltransferase: PX653_23700, PX653_23705.
10) Lauroyl-KDO2-lipid IV(A) => KDO2-lipid A. Reaction R05075. No gene is listed for this step.

Further reactions:
  1-Dephospho-KDO2-lipid A => 1-PEtN-KDO2-lipid A. Phosphatidylethanolamine + 1-Dephospho-KDO2-lipid A <=> Diacylglycerol + 1-PEtN-KDO2-lipid A (R12202, EC 2.7.8.43). Catalysed by lipid A ethanolaminephosphotransferase: PX653_25725.
  Lipid IVB => Deacyl-lipid IVB. Lipid IVB + H2O <=> Deacyl-lipid IVB + (R)-3-Hydroxymyristic acid (R12198, EC 3.1.1.-). Catalysed by lipid A 3-O-deacylase: PX653_20140.
  2,3,2'3'-Tetrakis(3-hydroxytetradecanoyl)-D-glucosaminyl-1,6-beta-D-glucosamine 1,4'-bisphosphate => Deacyl-lipid IVA. 2,3,2'3'-Tetrakis(3-hydroxytetradecanoyl)-D-glucosaminyl-1,6-beta-D-glucosamine 1,4'-bisphosphate + H2O <=> Deacyl-lipid IVA + (R)-3-Hydroxymyristic acid (R12199, EC 3.1.1.-). Catalysed by lipid A 3-O-deacylase: PX653_20140.
  KDO2-lipid A => KDO2-lipid A 1-(2-aminoethyl diphosphate). Phosphatidylethanolamine + KDO2-lipid A <=> Diacylglycerol + KDO2-lipid A 1-(2-aminoethyl diphosphate) (R11555, EC 2.7.8.43). Catalysed by lipid A ethanolaminephosphotransferase: PX653_25725.
  KDO2-lipid A 1-(2-aminoethyl diphosphate) => KDO2-lipid A 1,4'-bis(2-aminoethyl diphosphate). Phosphatidylethanolamine + KDO2-lipid A 1-(2-aminoethyl diphosphate) <=> Diacylglycerol + KDO2-lipid A 1,4'-bis(2-aminoethyl diphosphate) (R11557, EC 2.7.8.43). Catalysed by lipid A ethanolaminephosphotransferase: PX653_25725.
  KDO2-lipid A => (S)-2-Hydroxymyristate-modified lipid A. KDO2-lipid A + 2-Oxoglutarate + Oxygen <=> (S)-2-Hydroxymyristate-modified lipid A + Succinate + CO2 (R12210, EC 1.14.11.-). Catalysed by beta-hydroxylase: lpxO (PX653_26560).
  Octadecanoyl-[acyl-carrier protein] + H. pylori KDO2-lipid IVA <=> Stearoyl-KDO2-lipid IVA + Acyl-carrier protein (R12193, EC 2.3.1.-). Catalysed by Kdo2-lipid IVA lauroyltransferase/acyltransferase: PX653_23700, PX653_23705.
  3-Deoxy-D-manno-octulosonyl-lipid IV(A) + CMP-3-deoxy-D-manno-octulosonate <=> Di[3-deoxy-D-manno-octulosonyl]-lipid IV(A) + CMP (R06285, EC 2.4.99.13). Catalysed by 3-deoxy-D-manno-octulosonic-acid transferase: waaA.

Other genes on the map:
  waaC (PX653_17090): lipopolysaccharide heptosyltransferase I [K02841; EC 2.4.99.23]
  waaF (PX653_26790): lipopolysaccharide heptosyltransferase II [K02843; EC 2.4.99.24]
